2583452.3 (emmamglass/ProbioticsAndWomensHealth): Valine, leucine and isoleucine biosynthesis
Organism: Amedibacterium intestinale
3 reactions and 1 gene.
The model file names no subsystems; reactions are grouped by the subsystem or pathway that their identifiers have in BiGG, VMH, KEGG or MetaCyc, so a group may be only a fragment of its pathway.
Gene identifiers with a prefix, such as csci:HDCHBGLK_03218, appear to be sequence matches in KEGG and can belong to other species.

reaction | equation | compartment | EC | gene rule | PMID
2-Isopropylmalate Synthase | 3-Methyl-2-oxobutanoate + H2O + Acetyl-CoA -> 2-Isopropylmalate + CoA + H+ | cytosol | 2.3.3.13, 4.1.3.12 | csci:HDCHBGLK_03218 | -
Pyruvate:2-Oxobutanoate Acetaldehydetransferase (Decarboxylating) | Pyruvate + H+ + 2-Oxobutyrate <-> 2-Aceto-2-hydroxybutanoate + CO2 | cytosol | 2.2.1.6 | - | -
L-Isoleucine:NAD+ oxidoreductase(deaminating) | L-Isoleucine + H2O + NAD <-> 3MOP + NADH + NH3 + H+ | cytosol | 1.4.1.9 | - | -